One subsystem of EMBL GEMs Loktanella tamlensis DSM 26879, a genome-scale metabolic model of Loktanella tamlensis DSM 26879: 34 reactions and 23 genes.
The model file names no subsystems; reactions are grouped by the subsystem or pathway that their identifiers have in BiGG, VMH, KEGG or MetaCyc, so a group may be only a fragment of its pathway.

1. Calcium / sodium antiporter (1:1)
   Calcium [cytosol] + Sodium [periplasm] <-> Sodium [cytosol] + Calcium [periplasm]
   Genes: WP_090200239.1

2. Chloride transport out via proton antiport (2:1) (periplasm)
   H+ [cytosol] + 2 Chloride [periplasm] -> 2 Chloride [cytosol] + H+ [periplasm]

3. Cobalt (Co+2) transport out via proton antiport (periplasm)
   Co2+ [cytosol] + H+ [periplasm] -> H+ [cytosol] + Co2+ [periplasm]
   Genes: WP_090199935.1

4. Cuprous Oxidase (Cu+1), EC 1.16.3
   4 Cu+ + 4 H+ + O2 -> 4 Cu2+ + 2 H2O  (periplasm)
   Genes: WP_090199677.1

5. Copper transport in via permease (no H+)
   Cu2+ [periplasm] -> Cu2+ [cytosol]

6. FMNH2-dependent monooxygenase, EC 1.14.14.5
   Reduced FMN + Isethionic acid + O2 -> FMN + Glycolaldehyde + H+ + H2O + Sulfite  (cytosol)
   Genes: WP_090201018.1

7. FMNH2-dependent monooxygenase (methanesulfonate), EC 1.14.14.5
   Reduced FMN + Methanesulfonate + O2 -> Formaldehyde + FMN + H+ + H2O + Sulfite  (cytosol)
   Genes: WP_090201018.1

8. FMNH2-dependent monooxygenase (ethanesulfonate)
   Ethanesulfonate + Reduced FMN + O2 -> Acetaldehyde + FMN + H+ + H2O + Sulfite  (cytosol)
   Genes: WP_090201018.1

9. FMNH2-dependent monooxygenase (butanesulfonate), EC 1.14.14.5
   Butanesulfonate + Reduced FMN + O2 -> Butanal + FMN + H+ + H2O + Sulfite  (cytosol)
   Genes: WP_090201018.1

10. FMNH2-dependent monooxygenase (sulfoacetate)
   Reduced FMN + O2 + Sulfoacetate -> FMN + Glyoxylate + H+ + H2O + Sulfite  (cytosol)
   Genes: WP_090201018.1

11. Fe-enterobactin transport via ABC system (periplasm), EC 3.6.3.34
   ATP [cytosol] + H2O [cytosol] + Fe-enterobactin [periplasm] -> ADP [cytosol] + Fe-enterobactin [cytosol] + H+ [cytosol] + Phosphate [cytosol]

12. Fe-enterobactin reduction (Fe(III)-unloading)
   Flavin adenine dinucleotide reduced + 2 Fe-enterobactin -> 2 Enterochelin + Flavin adenine dinucleotide oxidized + 2 Fe2+ + 2 H+  (cytosol)

13. Iron (Fe+2) transport out via proton antiport (periplasm)
   Fe2+ [cytosol] + H+ [periplasm] -> H+ [cytosol] + Fe2+ [periplasm]
   Genes: WP_090199935.1

14. Ferroxidase, EC 1.16.3.1
   4 Fe2+ + 4 H+ + O2 -> 4 Fe3+ + 2 H2O  (periplasm)
   Genes: WP_090199677.1

15. Iron (III) transport via ABC system (periplasm to cytoplasm), EC 3.6.3.30
   ATP [cytosol] + H2O [cytosol] + Fe3+ [periplasm] -> ADP [cytosol] + Fe3+ [cytosol] + H+ [cytosol] + Phosphate [cytosol]
   Genes: WP_090197063.1 and WP_090198569.1 and WP_090198965.1

16. Enterochelin transport (secretion periplasm)
   Enterochelin [periplasm] + H+ [periplasm] -> H+ [cytosol] + Enterochelin [extracellular space]

17. Molybdate transport via ABC system (periplasm), EC 3.6.3.29
   ATP [cytosol] + H2O [cytosol] + Molybdate [periplasm] -> ADP [cytosol] + H+ [cytosol] + Molybdate [cytosol] + Phosphate [cytosol]
   Genes: WP_090195734.1 and WP_090195737.1 and WP_090195740.1

18. Sodium proton antiporter (H:NA is 2) (periplasm)
   Sodium [cytosol] + 2 H+ [periplasm] -> 2 H+ [cytosol] + Sodium [periplasm]
   Genes: WP_090196429.1 or WP_090200079.1

19. Sodium transport out via proton antiport (cytoplasm to periplasm)
   Sodium [cytosol] + H+ [periplasm] -> H+ [cytosol] + Sodium [periplasm]
   Genes: WP_090197511.1 or WP_090198022.1 or WP_090198621.1

20. Ammonia reversible transport (periplasm)
   Ammonium [periplasm] <-> Ammonium [cytosol]
   Genes: WP_090198213.1 (can also be spontaneous)

21. Nickle (Ni+2) transport out via proton antiport (periplasm)
   Nickel [cytosol] + H+ [periplasm] -> H+ [cytosol] + Nickel [periplasm]
   Genes: WP_090199935.1

22. O2 transport via diffusion (periplasm)
   O2 [periplasm] <-> O2 [cytosol]
   Genes: none (spontaneous)

23. Salmochelin S4 Fe III transport via ABC system periplasm
   ATP [cytosol] + H2O [cytosol] + Salmochelin-S4-Fe-III [periplasm] -> ADP [cytosol] + H+ [cytosol] + Phosphate [cytosol] + Salmochelin-S4-Fe-III [cytosol]

24. Salmochelin S4 Fe III reduction Fe III unloading
   Flavin adenine dinucleotide reduced + 2 Salmochelin-S4-Fe-III -> Flavin adenine dinucleotide oxidized + 2 Fe2+ + 2 H+ + 2 Salmochelin-S4  (cytosol)

25. Salmochelin S4 transport secretion periplasm
   H+ [periplasm] + Salmochelin-S4 [periplasm] -> H+ [cytosol] + Salmochelin-S4 [extracellular space]

26. Sulfate transport via ABC system (periplasm), EC 3.6.3.25
   ATP [cytosol] + H2O [cytosol] + Sulfate [periplasm] -> ADP [cytosol] + H+ [cytosol] + Phosphate [cytosol] + Sulfate [cytosol]
   Genes: WP_090195734.1 and WP_090195737.1 and WP_090195740.1

27. Cadmium (Cd+2) transport out via proton antiport (periplasm)
   Cadmium [cytosol] + H+ [periplasm] -> H+ [cytosol] + Cadmium [periplasm]
   Genes: WP_090199935.1

28. Cadmium (+2) transport in via permease (no H+)
   Cadmium [periplasm] -> Cadmium [cytosol]

29. Potassium transport in via proton symport (periplasm)
   H+ [periplasm] + Potassium [periplasm] -> H+ [cytosol] + Potassium [cytosol]
   Genes: WP_090198190.1 or (WP_090198190.1 and WP_090199253.1)

30. Potassium transport out via proton antiport (periplasm)
   Potassium [cytosol] + H+ [periplasm] -> H+ [cytosol] + Potassium [periplasm]
   Genes: WP_090198022.1 or WP_090200342.1

31. Manganese (Mn+2) transport out via proton antiport (periplasm)
   Mn2+ [cytosol] + H+ [periplasm] -> H+ [cytosol] + Mn2+ [periplasm]
   Genes: WP_090199935.1

32. Manganese Mn2 transport via ABC system periplasm, EC 3.6.3.35
   ATP [cytosol] + H2O [cytosol] + Mn2+ [periplasm] -> ADP [cytosol] + H+ [cytosol] + Mn2+ [cytosol] + Phosphate [cytosol]
   Genes: WP_090199137.1 and WP_090199140.1 and WP_090199142.1 and WP_090199145.1

33. Zinc (Zn+2) transport out via proton antiport (periplasm)
   Zinc [cytosol] + H+ [periplasm] -> H+ [cytosol] + Zinc [periplasm]
   Genes: WP_090199935.1

34. Zinc transport in via permease (no H+)
   Zinc [periplasm] -> Zinc [cytosol]

Subsystem: Inorganic Ion Transport and Metabolism